16bestgem Scytosiphon promiscuus MALE: TCA cycle IV (2-oxoglutarate decarboxylase)
Organism: Scytosiphon promiscuus
6 reactions and 26 genes.

1. (S)-Malate hydro-lyase
   (S)-malate ⇌ fumarate + H2O  (cytosol)
   Genes: (S_promiscuus_M_contig38_11667_1) or (S_promiscuus_M_contig3_9475_1) or (S_promiscuus_M_contig25_7279_1) or (S_promiscuus_M_contig49_14146_1) or (S_promiscuus_M_contig107_1333_1 and S_promiscuus_M_contig25_7280_1 and S_promiscuus_M_contig25_7277_1 and S_promiscuus_M_contig25_7276_1 and S_promiscuus_M_contig14_2712_1 and S_promiscuus_M_contig107_1329_1) or (S_promiscuus_M_contig107_1333_1 and S_promiscuus_M_contig25_7280_1 and S_promiscuus_M_contig25_7277_1 and S_promiscuus_M_contig25_7276_1 and S_promiscuus_M_contig14_2712_1 and S_promiscuus_M_contig107_1329_1 and S_promiscuus_M_contig25_7279_1)

2. RXN-14971
   an electron-transfer quinone + succinate ⇌ an electron-transfer quinol + fumarate  (cytosol)
   Genes: (S_promiscuus_M_contig20_5968_1) or (S_promiscuus_M_contig60_16627_1) or (S_promiscuus_M_contig26_7677_1) or (S_promiscuus_M_contig19_4366_1) or (S_promiscuus_M_contig13_2609_1)

3. IDH (ambiguous)
   D-threo-isocitrate + NADP+ ⇌ 2-oxoglutarate + CO2 + NADPH  (cytosol)
   Genes: S_promiscuus_M_contig10_1212_1

4. (S)-malate:NAD+ oxidoreductase
   (S)-malate + NAD+ ⇌ oxaloacetate + NADH + H+  (cytosol)
   Genes: (S_promiscuus_M_contig9_18647_1) or (S_promiscuus_M_contig7_17309_1 and S_promiscuus_M_contig17_3836_1) or (S_promiscuus_M_contig7_17443_1) or (S_promiscuus_M_contig9_19115_1) or (S_promiscuus_M_contig17_3836_1) or (S_promiscuus_M_contig7_17309_1) or (S_promiscuus_M_contig21_6084_1)

5. Citrate oxaloacetate-lyase ((pro-3S)-CH2COO- -> acetyl-CoA)
   acetyl-CoA + H2O + oxaloacetate → citrate + coenzyme A + H+  (cytosol)
   Genes: (S_promiscuus_M_contig7_17073_1) or (S_promiscuus_M_contig2_5413_1)

6. Succinate-semialdehyde:NADP+ oxidoreductase
   succinate semialdehyde + NADP+ + H2O → succinate + NADPH + 2 H+  (cytosol)
   Genes: (S_promiscuus_M_contig2_4759_1) or (S_promiscuus_M_contig53_15395_1)

Genes: S_promiscuus_M_contig7_17073_1, S_promiscuus_M_contig2_5413_1, S_promiscuus_M_contig38_11667_1, S_promiscuus_M_contig3_9475_1, S_promiscuus_M_contig25_7279_1, S_promiscuus_M_contig49_14146_1, S_promiscuus_M_contig107_1333_1, S_promiscuus_M_contig25_7280_1, S_promiscuus_M_contig25_7277_1, S_promiscuus_M_contig25_7276_1, S_promiscuus_M_contig14_2712_1, S_promiscuus_M_contig107_1329_1, S_promiscuus_M_contig10_1212_1, S_promiscuus_M_contig9_18647_1, S_promiscuus_M_contig7_17309_1, S_promiscuus_M_contig17_3836_1, S_promiscuus_M_contig7_17443_1, S_promiscuus_M_contig9_19115_1, S_promiscuus_M_contig21_6084_1, S_promiscuus_M_contig20_5968_1, S_promiscuus_M_contig60_16627_1, S_promiscuus_M_contig26_7677_1, S_promiscuus_M_contig19_4366_1, S_promiscuus_M_contig13_2609_1, S_promiscuus_M_contig2_4759_1, S_promiscuus_M_contig53_15395_1